# Cd300ld3
Organism: Mus musculus (translated from human by orthology)
Evidence: text mining, prediction, high-throughput screens or automatic expansion of pathway diagrams; not curated as such by hand
Identifier: Q6SJQ5
Protein name: CMRF35-like molecule 3

Text-mined or predicted regulation:
- Transcription factors without a cited paper, each regulates transcription of Cd300ld3: Cebpa, Ctcf, Esr1, Mitf [PAZAR, DoRothEA confidence D]